Pathway: Lysine biosynthesis - Rhodococcus globerulus
KEGG pathway rgo00300
Organism: Rhodococcus globerulus (Prokaryotes > Bacteria > Actinomycetota > Rhodococcus)
Derived from the reference map by orthology, which does not show that the pathway is active here.
Class: Metabolism > Amino acid metabolism

Lysine biosynthesis, succinyl-DAP pathway, aspartate => lysine (module M00016, complete in this genome)
Step 1: L-Aspartate => 4-Phospho-L-aspartate. ATP + L-Aspartate <=> ADP + 4-Phospho-L-aspartate (R00480, EC 2.7.2.4). Catalysed by aspartate kinase: KYT97_21760.
Step 2: 4-Phospho-L-aspartate => L-Aspartate 4-semialdehyde. L-Aspartate 4-semialdehyde + Orthophosphate + NADP+ <=> 4-Phospho-L-aspartate + NADPH + H+ (R02291, EC 1.2.1.11). Catalysed by aspartate-semialdehyde dehydrogenase: KYT97_21765.
Step 3: L-Aspartate 4-semialdehyde => (2S,4S)-4-Hydroxy-2,3,4,5-tetrahydrodipicolinate. L-Aspartate 4-semialdehyde + Pyruvate <=> (2S,4S)-4-Hydroxy-2,3,4,5-tetrahydrodipicolinate + H2O (R10147, EC 4.3.3.7). Catalysed by 4-hydroxy-tetrahydrodipicolinate synthase: dapA (KYT97_01210), dapA (KYT97_19140), KYT97_19570, KYT97_24435.
Step 4: (2S,4S)-4-Hydroxy-2,3,4,5-tetrahydrodipicolinate => 2,3,4,5-Tetrahydrodipicolinate. 2,3,4,5-Tetrahydrodipicolinate + NAD+ + H2O <=> (2S,4S)-4-Hydroxy-2,3,4,5-tetrahydrodipicolinate + NADH + H+ (R04198, EC 1.17.1.8). Catalysed by 4-hydroxy-tetrahydrodipicolinate reductase: dapB (KYT97_00935). Alternatively: 2,3,4,5-Tetrahydrodipicolinate + NADP+ + H2O <=> (2S,4S)-4-Hydroxy-2,3,4,5-tetrahydrodipicolinate + NADPH + H+ (R04199, EC 1.17.1.8). Catalysed by 4-hydroxy-tetrahydrodipicolinate reductase: dapB.
Step 5: 2,3,4,5-Tetrahydrodipicolinate => N-Succinyl-2-L-amino-6-oxoheptanedioate. Succinyl-CoA + 2,3,4,5-Tetrahydrodipicolinate + H2O <=> CoA + N-Succinyl-2-L-amino-6-oxoheptanedioate (R04365, EC 2.3.1.117). Catalysed by 2,3,4,5-tetrahydropyridine-2,6-dicarboxylate N-succinyltransferase: dapD (KYT97_27990).
Step 6: N-Succinyl-2-L-amino-6-oxoheptanedioate <=> N-Succinyl-LL-2,6-diaminoheptanedioate. N-Succinyl-LL-2,6-diaminoheptanedioate + 2-Oxoglutarate <=> N-Succinyl-2-L-amino-6-oxoheptanedioate + L-Glutamate (R04475, EC 2.6.1.17). Catalysed by acetylornithine/N-succinyldiaminopimelate aminotransferase: KYT97_05120; N-succinyldiaminopimelate aminotransferase: KYT97_30270.
Step 7: N-Succinyl-LL-2,6-diaminoheptanedioate => LL-2,6-Diaminoheptanedioate. N-Succinyl-LL-2,6-diaminoheptanedioate + H2O <=> Succinate + LL-2,6-Diaminoheptanedioate (R02734, EC 3.5.1.18). Catalysed by succinyl-diaminopimelate desuccinylase: dapE (KYT97_27985).
Step 8: LL-2,6-Diaminoheptanedioate <=> meso-2,6-Diaminoheptanedioate (R02735, EC 5.1.1.7). Catalysed by diaminopimelate epimerase: dapF (KYT97_01375).
Step 9: meso-2,6-Diaminoheptanedioate => L-Lysine. meso-2,6-Diaminoheptanedioate <=> L-Lysine + CO2 (R00451, EC 4.1.1.20). Catalysed by diaminopimelate decarboxylase: lysA (KYT97_26480), lysA (KYT97_26800).

Further reactions
- 2-Oxoadipate <=> L-2-Aminoadipate. L-2-Aminoadipate + 2-Oxoglutarate <=> 2-Oxoadipate + L-Glutamate (R01939, EC 2.6.1.39). Catalysed by 2-aminoadipate transaminase: KYT97_08130.
- meso-2,6-Diaminoheptanedioate => UDP-N-acetylmuramoyl-L-alanyl-gamma-D-glutamyl-meso-2,6-diaminopimelate. ATP + UDP-N-acetylmuramoyl-L-alanyl-D-glutamate + meso-2,6-Diaminoheptanedioate <=> ADP + Orthophosphate + UDP-N-acetylmuramoyl-L-alanyl-gamma-D-glutamyl-meso-2,6-diaminopimelate (R02788, EC 6.3.2.13). Catalysed by UDP-N-acetylmuramoyl-L-alanyl-D-glutamate--2,6-diaminopimelate ligase: KYT97_04895, KYT97_06510.
- UDP-N-acetylmuramoyl-L-alanyl-gamma-D-glutamyl-meso-2,6-diaminopimelate => UDP-N-acetylmuramoyl-L-alanyl-D-glutamyl-6-carboxy-L-lysyl-D-alanyl-D-alanine. ATP + UDP-N-acetylmuramoyl-L-alanyl-gamma-D-glutamyl-meso-2,6-diaminopimelate + D-Alanyl-D-alanine <=> ADP + Orthophosphate + UDP-N-acetylmuramoyl-L-alanyl-D-glutamyl-6-carboxy-L-lysyl-D-alanyl-D-alanine (R04617, EC 6.3.2.10). Catalysed by UDP-N-acetylmuramoyl-tripeptide--D-alanyl-D-alanine ligase: KYT97_06505.
- L-Homoserine <=> L-Aspartate 4-semialdehyde. L-Homoserine + NAD+ <=> L-Aspartate 4-semialdehyde + NADH + H+ (R01773, EC 1.1.1.3). Catalysed by homoserine dehydrogenase: KYT97_26795.
- L-Homoserine <=> L-Aspartate 4-semialdehyde. L-Homoserine + NADP+ <=> L-Aspartate 4-semialdehyde + NADPH + H+ (R01775, EC 1.1.1.3). Catalysed by homoserine dehydrogenase: KYT97_26795.

Modules complete in this genome
- Lysine biosynthesis, succinyl-DAP pathway, aspartate => lysine (M00016)
